Transport to the Golgi and subsequent modification

Organism: Saccharomyces cerevisiae
Source: Reactome R-SCE-948021

Inferred computationally, by protein orthology, from the curated human pathway; names of forms and residue numbers follow that pathway's proteins.

Evidence (PubMed): 3594573, 12717434, 10412983

Part of: Asparagine N-linked glycosylation
Child pathways:
- ER to Golgi Anterograde Transport

Participating genes (sub-pathways included) (60): ARF1, ARF2, BET1, BET3, BET5, BOS1, COP1, EMP24, ERD2, ERP1, ERP2, ERP3, ERP4, ERP5, ERP6, ERV25, GCS1, GEA2, GLO3, GOS1, GYP8, HOS4, PHO81, RET2, RET3, SAP155, SAP185, SAP190, SAP4, SAR1, SEC12, SEC13, SEC17, SEC18, SEC21, SEC23, SEC24, SEC26, SEC27, SEC28, SEC31, SED5, SFB3, SFT1, SIT4, SLY1, SPS18, SSO1, SSO2, TCA17, TRS120, TRS130, TRS20, TRS23, TRS31, TRS33, USO1, YKT6, YOR022C, YPT1